Organism: Herbihabitans rhizosphaerae. Proteins placed by automatic annotation (unreviewed entries).

Member: pyridoxal 5'-phosphate synthase (glutamine hydrolyzing) (EC 4.3.3.6). Genes: pdxS (EV193_109157, A0A4Q7KHI2)
  aldehydo-D-ribose 5-phosphate + D-glyceraldehyde 3-phosphate + L-glutamine = pyridoxal 5'-phosphate + L-glutamate + phosphate + 3 H2O + H(+) [RHEA:31507]
Member: pyridoxal 5'-phosphate synthase (glutamine hydrolyzing) (EC 4.3.3.6); glutaminase (EC 3.5.1.2). Genes: pdxT (EV193_109145, A0A4Q7KHI9)
  aldehydo-D-ribose 5-phosphate + D-glyceraldehyde 3-phosphate + L-glutamine = pyridoxal 5'-phosphate + L-glutamate + phosphate + 3 H2O + H(+) [RHEA:31507]
  L-glutamine + H2O = L-glutamate + NH4(+) [RHEA:15889]

Pathway: pyridoxal 5'-phosphate biosynthesis (cofactor biosynthesis) in Herbihabitans rhizosphaerae.
